D-myo-inositol (1,4,5)-trisphosphate degradation

Organism: Musa balbisiana
Source: MbalbisianaCyc enzyme list, placed on PMN pathways by enzyme name (computationally predicted pathway/genome database)

Identifier: PWY-6363
Pathway class: Cyclitol Degradation
Linked pathways: myo-inositol -> 3-phosphoinositide biosynthesis -> D-myo-inositol (1,4,5)-trisphosphate biosynthesis; D-myo-inositol (1,4,5)-trisphosphate -> D-myo-inositol (1,4,5)-trisphosphate biosynthesis
Evidence in the reference record: computational

Summary (from the reference record of this pathway):
Summary from MetaCyc: D-myo-inositol (1,4,5)-trisphosphate is a secondary messenger molecule used in signal transduction and lipid signaling in eukaryotic cells. It mediates the biological response of a large number of hormones and neurotransmitters in target cells by regulating calcium release from intracellular stores. D-myo-inositol (1,4,5)-trisphosphate is synthesized by hydrolysis of phosphatidylinositol 4,5-bisphosphate (PIP2), a phospholipid that is located in the plasma membrane, by the action of phospholipase C, as described in D-myo-inositol (1,4,5)-trisphosphate biosynthesis. Once formed, the levels of D-myo-inositol (1,4,5)-trisphosphate are tightly regulated by two mechanisms. In the first mechanism, which is described in this pathway, the compound is dephosphorylated in three successive steps, via D-myo-inositol (1,4)-bisphosphate and 1D-myo-inositol 4-monophosphate [PMID 6285891, 6095097], providing myo-inositol that can be recycled to the plasma membrane as posphatidylinositol. In the second mechanism, D-myo-inositol (1,4,5)-trisphosphate is phosphorylated further to generate additional phosphoinositol compounds, many of which play key roles in various cellular processes (see D-myo-inositol (1,3,4)-trisphosphate biosynthesis).

Reaction steps:
1. H2O + D-myo-inositol (1,4,5)-trisphosphate => D-myo-inositol (1,4)-bisphosphate + phosphate (EC 3.1.3.56; 3.1.3.56-RXN)
   enzyme: Ins(1,4,5)P3 5-phosphatase, encoded by ITC1587_BCHR5_G14385, ITC1587_BCHR9_G27636, ITC1587_BCHRUN_RANDOM_G34541, ITC1587_BCHR3_G07966, ITC1587_BCHR7_G19787, ITC1587_BCHR11_G34392
2. D-myo-inositol (1,4)-bisphosphate + H2O => phosphate + 1D-myo-inositol 4-monophosphate (EC 3.1.3.57; 3.1.3.57-RXN)
   enzyme: inositol 1,4-bisphosphate 1-phosphatase, encoded by ITC1587_BCHR2_G03828
3. 1D-myo-inositol 4-monophosphate + H2O => myo-inositol + phosphate (EC 3.1.3.25; RXN-10952)
   no enzyme is linked to this step in the database

Genes (7): ITC1587_BCHR5_G14385, ITC1587_BCHR9_G27636, ITC1587_BCHRUN_RANDOM_G34541, ITC1587_BCHR3_G07966, ITC1587_BCHR7_G19787, ITC1587_BCHR11_G34392, ITC1587_BCHR2_G03828
